Lipoate biosynthesis in Rhodomicrobium vannielii ATCC 17100

Genome GCF_000166055.1 (Alphaproteobacteria); 2 of 3 orthologous groups present.

- LipA, Lipoate synthase (COG0320; EC 2.8.1.8): RVAN_RS06645 (WP_280642122.1, 336 aa)
- LipB, Lipoate-protein ligase B (COG0321; EC 2.3.1.181): RVAN_RS06740 (WP_041788509.1, 202 aa)
Not found in this genome: LplA (COG0095)
